AGORA2 Mycoplasma hyopneumoniae 168, a genome-scale metabolic model of Mycoplasma hyopneumoniae 168: subsystems with one or two reactions
Reactions are grouped by the subsystem they have in other AGORA2 strains.

1. D-alanine--D-alanine ligase (EC 6.3.2.4)
   2 D-alanine + ATP → ADP + D-Alanyl-D-alanine + H+ + phosphate  (cytoplasm)
2. D-Amino acid dehydrogenase, EC 1.4.99.1
   D-alanine + FAD + H2O → FADH2 + Ammonium + Pyruvate  (cytoplasm)
Subsystem: Alanine and aspartate metabolism

1. Alanyl Aminopeptidase (Cys-Gly), EC 3.4.11.1, 3.4.11.2, 3.4.11.23, 3.4.13.-, 3.4.13.18
   L-cysteinylglycine + H2O → L-cysteine + Glycine  (cytoplasm)
   Genes: MHP168_RS00695 or MHP168_RS02520 or MHP168_RS03490
2. glutathione disulfide reductase, EC 1.8.1.7
   2 Reduced glutathione + NADP+ ⇌ Oxidized glutathione + H+ + NADPH  (cytoplasm)
Subsystem: Glutathione metabolism

1. 6-Amino-2-oxohexanoate cyclation
   6-amino-2-oxohexanoic acid ⇌ 1-piperideine-2-carboxylate + H2O  (cytoplasm)
Subsystem: Lysine metabolism

1. Cytidine Deaminase (Gemcitabine)
   Gemcitabine + H2O + H+ → 2,2-Difluorodeoxyuridine + Ammonium  (cytoplasm)
   Genes: 907287.3.160.peg
Subsystem: Drug metabolism

1. 7alpha,12alpha-dihydroxy-3-oxochol-4-enoate hydro-lyase
   7alpha,12alpha-Dihydroxy-3-oxochol-4-enoate ⇌ H2O + 12alpha-Hydroxy-3-oxochola-4,6-dienoate  (cytoplasm)
   Genes: WP_044277984.1
Subsystem: Bile acid metabolism

1. Erythrose 4-phosphate dehydrogenase, EC 1.2.1.72
   D-Erythrose 4-phosphate + H2O + NAD+ ⇌ 4-Phospho-D-erythronate + 2 H+ + NADH  (cytoplasm)
   Genes: 907287.3.33.peg
2. Pyridoxine biosynthesis glutamine amidotransferase, EC 2.4.2.-
   Glyceraldehyde 3-phosphate + L-glutamine + D-ribulose 5-phosphate(2-) → L-glutamate + 3 H2O + H+ + phosphate + Pyridoxal 5-phosphate  (cytoplasm)
Subsystem: Vitamin B6 metabolism

1. fatty-acyl-ACP hydrolase, reversed, EC 3.1.4.14
   acyl carrier protein + H+ + octadecanoate (n-C18:0) → H2O + Octadecanoyl-ACP (n-C18:0ACP)  (cytoplasm)
2. Palmitoyl-CoA:retinol O-acyltransferase
   O2 + Palmitoyl-CoA (n-C16:0CoA) + All-trans-Retinol → Retinyl Palmitate + CoA + H2O  (cytoplasm)
   Genes: WP_011290314.1 or MHP168_RS02745
Subsystem: Fatty acid oxidation

1. ATP:L-glutamate 1-phosphotransferase
   ATP + L-glutamate + H+ ⇌ ADP + L-Glutamyl 1-phosphate  (cytoplasm)
   Genes: MHP168_RS02650 or WP_014579908.1
Subsystem: Glutamate metabolism

1. L-Glutamate 5-Semialdehyde Dehydratase (Spontaneous)
   L-Glutamate 5-semialdehyde → 1-Pyrroline-5-carboxylate + H2O + H+  (cytoplasm)
Subsystem: Urea cycle

1. glucarate dehydratase, EC 4.2.1.40
   D-glucarate(2-) → 5-Dehydro-4-deoxy-D-glucarate + H2O  (cytoplasm)
   Genes: WP_014579702.1
2. D-glucarate hydro-lyase, EC 4.2.1.40
   D-glucarate(2-) → 2-Dehydro-3-deoxy-D-glucarate + H2O  (cytoplasm)
   Genes: WP_014579702.1
Subsystem: Ascorbate and aldarate metabolism

1. Glutamyl-tRNA synthetase, EC 6.1.1.17
   ATP + L-glutamate + tRNA (Glu) → AMP + L-Glutamyl-tRNA(Glu) + Diphosphate  (cytoplasm)
   Genes: MHP168_RS00870
Subsystem: tRNA Charging

1. all-trans-Heptaprenyltransferase, EC 2.5.1.90
   all-trans-Heptaprenyl diphosphate + Isopentenyl diphosphate → all-trans-Octaprenyl diphosphate + Diphosphate  (cytoplasm)
Subsystem: Terpenoid backbone biosynthesis

1. S-Adenosyl-L-Methionine:tRNA Guanine N7-Methyltransferase;, EC 2.1.1.33
   tRNA-Containing-N7-Methylguanine + S-Adenosyl-L-homocysteine + H+ ⇌ tRNA-Guanine + S-Adenosyl-L-methionine  (cytoplasm)
   Genes: WP_014579994.1
Subsystem: Miscellaneous

1. Isopentenyl-Diphosphate D-Isomerase, EC 5.3.3.2
   Isopentenyl diphosphate ⇌ Dimethylallyl diphosphate  (cytoplasm)
Subsystem: Squalene and cholesterol synthesis

1. 3-deoxy-manno-octulosonate cytidylyltransferase, EC 2.7.7.38
   CTP + 3-Deoxy-D-manno-2-octulosonate → CMP-3-deoxy-D-manno-octulosonate + Diphosphate  (cytoplasm)
   Genes: WP_014579942.1 or MHP168_RS02875
Subsystem: Lipopolysaccharide biosynthesis

1. ATP:5-methyldeoxycytidine-5-phosphate phosphotransferase
   ATP + Deoxy-5-methylcytidylate ⇌ 5-Methyldeoxycytidine diphosphate + ADP  (cytoplasm)
   Genes: WP_011206385.1
Subsystem: Xenobiotics metabolism

1. N-Methyl-2-oxoglutaramate methylamidohydrolase
   H2O + N-Methyl-2-oxoglutaramate ⇌ 2-Oxoglutarate + methylammonium  (cytoplasm)
   Genes: WP_014579533.1
Subsystem: Primary amine metabolism

1. N-Acetyl-beta-alanine amidohydrolase
   H2O + N-Acetyl-beta-alanine ⇌ Acetate + beta-alanine  (cytoplasm)
   Genes: WP_014579962.1 or MHP168_RS03040
Subsystem: Beta-alanine metabolism

1. ATP:protein-L-histidine N(pi)-phosphotransferase
   ATP + Protein histidine → ADP + H+ + Protein N-pros-phosphohistidine  (cytoplasm)
   Genes: WP_014579921.1 or MHP168_RS02740
Subsystem: Histone phosphorylation

1. Inorganic Diphosphatase, EC 3.6.1.1
   H2O + Diphosphate → H+ + 2 phosphate  (cytoplasm)
   Genes: WP_014579987.1 or MHP168_RS03210
Subsystem: Oxidative phosphorylation

1. ATP:D-ribose-5-phosphate 1-phosphotransferase
   ATP + alpha-D-Ribose 5-phosphate ⇌ ADP + H+ + D-Ribose 1,5-bisphosphate  (cytoplasm)
   Genes: MHP168_RS03235 or WP_011206458.1
Subsystem: Nucleotide sugar metabolism

1. RE1944, EC 2.3.1.65
   ATP + Lipoate ⇌ lipoyl-AMP(1-) + Diphosphate  (cytoplasm)
   Genes: MHP168_RS01735 or MHP168_RS01450
Subsystem: Lipoate metabolism

1. hydrogen peroxide reductase (thioredoxin), EC 1.11.1.7
   Hydrogen peroxide + Reduced thioredoxin → 2 H2O + Oxidized thioredoxin  (cytoplasm)
   Genes: MHP168_RS02195
Subsystem: ROS detoxification

1. Thioredoxin reductase (EC 1.8.1.9)
   H+ + NADPH + Oxidized thioredoxin ⇌ NADP+ + Reduced thioredoxin  (cytoplasm)
   Genes: MHP168_RS00540 or WP_014579593.1
Subsystem: Sulfur metabolism